7-cyano-7-deazaguanine biosynthesis in Buttiauxella warmboldiae

Class: Purine metabolism. Proteins placed by automatic annotation (unreviewed entries).

Member: 6-carboxytetrahydropterin synthase (EC 4.1.2.50). Genes: queD (EHN07_10735, A0A3N5DJD2)
  7,8-dihydroneopterin 3'-triphosphate + H2O = 6-carboxy-5,6,7,8-tetrahydropterin + triphosphate + acetaldehyde + 2 H(+) [RHEA:27966]
Member: 7-carboxy-7-deazaguanine synthase (EC 4.3.99.3). Genes: queE (EHN07_10740, A0A3N5DQ11)
  6-carboxy-5,6,7,8-tetrahydropterin + H(+) = 7-carboxy-7-carbaguanine + NH4(+) [RHEA:27974]
Member: 7-cyano-7-deazaguanine synthase (EC 6.3.4.20). Genes: queC (EHN07_14295, A0A3N5DSI9)
  7-carboxy-7-carbaguanine + NH4(+) + 2 ATP = 7-cyano-7-carbaguanine + 2 AMP + 2 diphosphate + 2 H(+) [RHEA:27982]
